TCA cycle in Legionella massiliensis LegA
Subsystem of EMBL GEMs Legionella massiliensis LegA, a genome-scale metabolic model of Legionella massiliensis LegA. It holds 3 reactions and 1 gene.
The model file names no subsystems; reactions are grouped by the subsystem or pathway that their identifiers have in BiGG, VMH, KEGG or MetaCyc, so a group may be only a fragment of its pathway.

reaction | equation | compartment | EC | gene rule | PMID
2-oxoglutarate synthase (rev) | 2-Oxoglutarate + CoA + H+ + Oxidized ferredoxin => CO2 + Succinyl-CoA + Reduced ferredoxin | cytosol | 1.2.7.3 | - | -
Pyruvate dehydrogenase (dihydrolipoamide dehydrogenase) reversible | NAD+ + Dihydrolipoamide => H+ + NADH + Lipoamide | cytosol | 1.8.1.4 | - | -
Oxoglutarate dehydrogenase (lipoamide) | 2-Oxoglutarate + H+ + Lipoamide <=> CO2 + S Succinyldihydrolipoamide | cytosol | 1.2.4.2 | WP_043872522.1 | -